Organism: Thermococcus cleftensis. Proteins placed by automatic annotation (unreviewed entries).

Sub-pathway: isopentenyl diphosphate from (R)-mevalonate
Step 1 of 3: mevalonate kinase (EC 2.7.1.36). Genes: mvk (CL1_0569, I3ZSU2)
  (R)-mevalonate + ATP = (R)-5-phosphomevalonate + ADP + H(+) [RHEA:17065]

Pathway: isopentenyl diphosphate biosynthesis via mevalonate pathway (isoprenoid biosynthesis) in Thermococcus cleftensis.
